One subsystem of AGORA2 Lactobacillus gastricus PS3, a genome-scale metabolic model of Lactobacillus gastricus PS3, version 2.01: 13 reactions and 13 genes.
Reactions are grouped by the subsystem they have in other AGORA2 strains.

1. ATP phosphoribosyltransferase, EC 2.4.2.17
   ATP + 5-Phospho-alpha-D-ribose 1-diphosphate → Diphosphate + 1-(5-Phosphoribosyl)-ATP  (cytoplasm)
   Genes: 1144300.3.1688_1.peg or 1144300.3.1689_2.peg

2. phosphoribosyl-ATP pyrophosphatase, EC 3.6.1.31
   H2O + 1-(5-Phosphoribosyl)-ATP → H+ + Diphosphate + 1-(5-Phosphoribosyl)-AMP  (cytoplasm)
   Genes: 1144300.3.1681_4.peg

3. phosphoribosyl-AMP cyclohydrolase, EC 3.5.4.19
   H2O + 1-(5-Phosphoribosyl)-AMP → 1-(5-Phosphoribosyl)-5-[(5-phosphoribosylamino)methylideneamino]imidazole-4-carboxamide  (cytoplasm)
   Genes: 1144300.3.1682_5.peg

4. 1-(5-phosphoribosyl)-5-[(5-phosphoribosylamino)methylideneamino)imidazole-4-carboxamide isomerase, EC 5.3.1.16
   1-(5-Phosphoribosyl)-5-[(5-phosphoribosylamino)methylideneamino]imidazole-4-carboxamide ⇌ 5-[(5-phospho-1-deoxyribulos-1-ylamino)methylideneamino]-1-(5-phosphoribosyl)imidazole-4-carboxamide  (cytoplasm)
   Genes: 1144300.3.1684_6.peg

5. Imidazole-glycerol-3-phosphate synthase, EC 2.4.2.-
   L-glutamine + 5-[(5-phospho-1-deoxyribulos-1-ylamino)methylideneamino]-1-(5-phosphoribosyl)imidazole-4-carboxamide → 5-Amino-1-(5-Phospho-D-ribosyl)imidazole-4-carboxamide + D-erythro-1-(Imidazol-4-yl)glycerol 3-phosphate + L-glutamate + H+  (cytoplasm)
   Genes: 1144300.3.1685_7.peg

6. imidazoleglycerol-phosphate dehydratase, EC 4.2.1.19
   D-erythro-1-(Imidazol-4-yl)glycerol 3-phosphate → H2O + 3-(Imidazol-4-yl)-2-oxopropyl phosphate  (cytoplasm)
   Genes: 1144300.3.1686_8.peg

7. Histidinol-phosphate aminotransferase (EC 2.6.1.9)
   2-Oxoglutarate + L-Histidinol phosphate ⇌ L-glutamate + 3-(Imidazol-4-yl)-2-oxopropyl phosphate  (cytoplasm)
   Genes: 1144300.3.1680_9.peg

8. formimidoylglutamase, EC 3.5.3.8
   N-Formimidoyl-L-glutamate + H2O + H+ → Formamide + L-glutamate  (cytoplasm)
   Genes: g.24613.CDS.1193

9. histidinol-phosphatase, EC 3.1.3.15
   H2O + L-Histidinol phosphate → L-Histidinol + phosphate  (cytoplasm)
   Genes: 1144300.3.1690_11.peg

10. histidinol dehydrogenase, EC 1.1.1.23
   H2O + L-Histidinol + 2 NAD+ → 3 H+ + L-histidine + 2 NADH  (cytoplasm)
   Genes: 1144300.3.1687_15.peg

11. L-histidinol:NAD+ oxidoreductase
   L-Histidinol + NAD+ ⇌ H+ + L-Histidinal + NADH  (cytoplasm)
   Genes: g.24613.CDS.1894 or g.24613.CDS.1894

12. L-histidinal:NAD+ oxidoreductase
   H2O + L-Histidinal + NAD+ → 2 H+ + L-histidine + NADH  (cytoplasm)
   Genes: g.24613.CDS.1894 or g.24613.CDS.1894

13. iad[c] amidohydrolase, EC 3.5.1.4
   H2O + Indole-3-acetamide → indole-3-acetate + Ammonium  (cytoplasm)
   Genes: g.24613.CDS.395

Subsystem: Histidine metabolism